UMP biosynthesis via de novo pathway in Pheucticus melanocephalus

Class: Pyrimidine metabolism. Proteins placed by automatic annotation (unreviewed entries).

Sub-pathway: UMP from orotate
Step 2 of 2: orotidine-5'-phosphate decarboxylase (EC 4.1.1.23); orotate phosphoribosyltransferase (EC 2.4.2.10). Genes: Umps (PHEMEL_R04802, A0A7K7CZN4)
  orotidine 5'-phosphate + H(+) = UMP + CO2 [RHEA:11596]
  orotidine 5'-phosphate + diphosphate = orotate + 5-phospho-alpha-D-ribose 1-diphosphate [RHEA:10380]
